Lachancea_thermotolerans (Yeast-Species-GEMs, models): Sphingolipid metabolism
Organism: Lachancea thermotolerans
75 reactions and 14 genes.

reaction | equation | compartment | EC | gene rule | PMID
IPS phospholipase C | H2O + mannosylinositol phosphorylceramide A (C24) → ceramide-1 (C24) + mannose-1D-myo-inositol 1-phosphate | endoplasmic reticulum | 3.1.4.- | ISC1 [C5DK63_LACTC] | -
ceramide-1 hydroxylase (24C) | ceramide-1 (C24) + H+ + NADPH + oxygen → ceramide-2 (C24) + H2O + NADP(+) | endoplasmic reticulum | 1.-.-.- | SUR2 [C5DM54_LACTC] | -
IPS phospholipase C | H2O + mannosylinositol phosphorylceramide A (C26) → ceramide-1 (C26) + mannose-1D-myo-inositol 1-phosphate | endoplasmic reticulum | 3.1.4.- | ISC1 [C5DK63_LACTC] | -
ceramide-1 hydroxylase (26C) | ceramide-1 (C26) + H+ + NADPH + oxygen → ceramide-2 (C26) + H2O + NADP(+) | endoplasmic reticulum | 1.-.-.- | SUR2 [C5DM54_LACTC] | -
IPS phospholipase C | H2O + mannosylinositol phosphorylceramide B' (C24) → ceramide-2' (C24) + mannose-1D-myo-inositol 1-phosphate | endoplasmic reticulum | 3.1.4.- | ISC1 [C5DK63_LACTC] | -
IPS phospholipase C | H2O + mannosylinositol phosphorylceramide B' (C26) → ceramide-2' (C26) + mannose-1D-myo-inositol 1-phosphate | endoplasmic reticulum | 3.1.4.- | ISC1 [C5DK63_LACTC] | -
IPS phospholipase C | H2O + mannosylinositol phosphorylceramide B (C24) → ceramide-2 (C24) + mannose-1D-myo-inositol 1-phosphate | endoplasmic reticulum | 3.1.4.- | ISC1 [C5DK63_LACTC] | -
IPS phospholipase C | H2O + mannosylinositol phosphorylceramide B (C26) → ceramide-2 (C26) + mannose-1D-myo-inositol 1-phosphate | endoplasmic reticulum | 3.1.4.- | ISC1 [C5DK63_LACTC] | -
IPS phospholipase C | H2O + mannosylinositol phosphorylceramide C (C24) → ceramide-3 (C24) + mannose-1D-myo-inositol 1-phosphate | endoplasmic reticulum | 3.1.4.- | ISC1 [C5DK63_LACTC] | -
IPS phospholipase C | H2O + mannosylinositol phosphorylceramide C (C26) → ceramide-3 (C26) + mannose-1D-myo-inositol 1-phosphate | endoplasmic reticulum | 3.1.4.- | ISC1 [C5DK63_LACTC] | -
IPS phospholipase C | H2O + mannosylinositol phosphorylceramide D (C24) → ceramide-4 (C24) + mannose-1D-myo-inositol 1-phosphate | endoplasmic reticulum | 3.1.4.- | ISC1 [C5DK63_LACTC] | -
IPS phospholipase C | H2O + mannosylinositol phosphorylceramide D (C26) → ceramide-4 (C26) + mannose-1D-myo-inositol 1-phosphate | endoplasmic reticulum | 3.1.4.- | ISC1 [C5DK63_LACTC] | -
IPS phospholipase C | H2O + inositol phosphomannosylinositol phosphoceramide A (C24) → ceramide-1 (C24) + mannose-(1D-myo-inositol 1-phosphate)2 | endoplasmic reticulum | 3.1.4.- | ISC1 [C5DK63_LACTC] | -
IPS phospholipase C | H2O + inositol phosphomannosylinositol phosphoceramide A (C26) → ceramide-1 (C26) + mannose-(1D-myo-inositol 1-phosphate)2 | endoplasmic reticulum | 3.1.4.- | ISC1 [C5DK63_LACTC] | -
IPS phospholipase C | H2O + inositol phosphomannosylinositol phosphoceramide B' (C24) → ceramide-2' (C24) + mannose-(1D-myo-inositol 1-phosphate)2 | endoplasmic reticulum | 3.1.4.- | ISC1 [C5DK63_LACTC] | -
IPS phospholipase C | H2O + inositol phosphomannosylinositol phosphoceramide B' (C26) → ceramide-2' (C26) + mannose-(1D-myo-inositol 1-phosphate)2 | endoplasmic reticulum | 3.1.4.- | ISC1 [C5DK63_LACTC] | -
IPS phospholipase C | H2O + inositol phosphomannosylinositol phosphoceramide B (C24) → ceramide-2 (C24) + mannose-(1D-myo-inositol 1-phosphate)2 | endoplasmic reticulum | 3.1.4.- | ISC1 [C5DK63_LACTC] | -
IPS phospholipase C | H2O + inositol phosphomannosylinositol phosphoceramide B (C26) → ceramide-2 (C26) + mannose-(1D-myo-inositol 1-phosphate)2 | endoplasmic reticulum | 3.1.4.- | ISC1 [C5DK63_LACTC] | -
IPS phospholipase C | H2O + inositol phosphomannosylinositol phosphoceramide C (C24) → ceramide-3 (C24) + mannose-(1D-myo-inositol 1-phosphate)2 | endoplasmic reticulum | 3.1.4.- | ISC1 [C5DK63_LACTC] | -
IPS phospholipase C | H2O + inositol phosphomannosylinositol phosphoceramide C (C26) → ceramide-3 (C26) + mannose-(1D-myo-inositol 1-phosphate)2 | endoplasmic reticulum | 3.1.4.- | ISC1 [C5DK63_LACTC] | -
IPS phospholipase C | H2O + inositol phosphomannosylinositol phosphoceramide D (C24) → ceramide-4 (C24) + mannose-(1D-myo-inositol 1-phosphate)2 | endoplasmic reticulum | 3.1.4.- | ISC1 [C5DK63_LACTC] | -
IPS phospholipase C | H2O + inositol phosphomannosylinositol phosphoceramide D (C26) → ceramide-4 (C26) + mannose-(1D-myo-inositol 1-phosphate)2 | endoplasmic reticulum | 3.1.4.- | ISC1 [C5DK63_LACTC] | -
IPS phospholipase C | H2O + inositol-P-ceramide A (C24) → 1D-myo-inositol 3-phosphate + ceramide-1 (C24) | mitochondrion | 3.1.4.- | ISC1 [C5DK63_LACTC] | -
IPS phospholipase C | H2O + inositol-P-ceramide A (C26) → 1D-myo-inositol 3-phosphate + ceramide-1 (C26) | mitochondrion | 3.1.4.- | ISC1 [C5DK63_LACTC] | -
IPS phospholipase C | H2O + inositol-P-ceramide B' (C24) → 1D-myo-inositol 3-phosphate + ceramide-2' (C24) | mitochondrion | 3.1.4.- | ISC1 [C5DK63_LACTC] | -
IPS phospholipase C | H2O + inositol-P-ceramide B' (C26) → 1D-myo-inositol 3-phosphate + ceramide-2' (C26) | mitochondrion | 3.1.4.- | ISC1 [C5DK63_LACTC] | -
IPS phospholipase C | H2O + inositol-P-ceramide B (C24) → 1D-myo-inositol 3-phosphate + ceramide-2 (C24) | mitochondrion | 3.1.4.- | ISC1 [C5DK63_LACTC] | -
IPS phospholipase C | H2O + inositol-P-ceramide B (C26) → 1D-myo-inositol 3-phosphate + ceramide-2 (C26) | mitochondrion | 3.1.4.- | ISC1 [C5DK63_LACTC] | -
IPS phospholipase C | H2O + inositol-P-ceramide C (C24) → 1D-myo-inositol 3-phosphate + ceramide-3 (C24) | mitochondrion | 3.1.4.- | ISC1 [C5DK63_LACTC] | -
IPS phospholipase C | H2O + inositol-P-ceramide C (C26) → 1D-myo-inositol 3-phosphate + ceramide-3 (C26) | mitochondrion | 3.1.4.- | ISC1 [C5DK63_LACTC] | -
IPS phospholipase C | H2O + inositol-P-ceramide D (C24) → 1D-myo-inositol 3-phosphate + ceramide-4 (C24) | mitochondrion | 3.1.4.- | ISC1 [C5DK63_LACTC] | -
IPS phospholipase C | H2O + inositol-P-ceramide D (C26) → 1D-myo-inositol 3-phosphate + ceramide-4 (C26) | mitochondrion | 3.1.4.- | ISC1 [C5DK63_LACTC] | -
IPS phospholipase C | H2O + mannosylinositol phosphorylceramide A (C24) → ceramide-1 (C24) + mannose-1D-myo-inositol 1-phosphate | mitochondrion | 3.1.4.- | ISC1 [C5DK63_LACTC] | -
IPS phospholipase C | H2O + mannosylinositol phosphorylceramide A (C26) → ceramide-1 (C26) + mannose-1D-myo-inositol 1-phosphate | mitochondrion | 3.1.4.- | ISC1 [C5DK63_LACTC] | -
IPS phospholipase C | H2O + mannosylinositol phosphorylceramide B' (C24) → ceramide-2' (C24) + mannose-1D-myo-inositol 1-phosphate | mitochondrion | 3.1.4.- | ISC1 [C5DK63_LACTC] | -
IPS phospholipase C | H2O + mannosylinositol phosphorylceramide B' (C26) → ceramide-2' (C26) + mannose-1D-myo-inositol 1-phosphate | mitochondrion | 3.1.4.- | ISC1 [C5DK63_LACTC] | -
IPS phospholipase C | H2O + mannosylinositol phosphorylceramide B (C24) → ceramide-2 (C24) + mannose-1D-myo-inositol 1-phosphate | mitochondrion | 3.1.4.- | ISC1 [C5DK63_LACTC] | -
IPS phospholipase C | H2O + mannosylinositol phosphorylceramide B (C26) → ceramide-2 (C26) + mannose-1D-myo-inositol 1-phosphate | mitochondrion | 3.1.4.- | ISC1 [C5DK63_LACTC] | -
IPS phospholipase C | H2O + mannosylinositol phosphorylceramide C (C24) → ceramide-3 (C24) + mannose-1D-myo-inositol 1-phosphate | mitochondrion | 3.1.4.- | ISC1 [C5DK63_LACTC] | -
IPS phospholipase C | H2O + mannosylinositol phosphorylceramide C (C26) → ceramide-3 (C26) + mannose-1D-myo-inositol 1-phosphate | mitochondrion | 3.1.4.- | ISC1 [C5DK63_LACTC] | -
IPS phospholipase C | H2O + mannosylinositol phosphorylceramide D (C24) → ceramide-4 (C24) + mannose-1D-myo-inositol 1-phosphate | mitochondrion | 3.1.4.- | ISC1 [C5DK63_LACTC] | -
IPS phospholipase C | H2O + mannosylinositol phosphorylceramide D (C26) → ceramide-4 (C26) + mannose-1D-myo-inositol 1-phosphate | mitochondrion | 3.1.4.- | ISC1 [C5DK63_LACTC] | -
IPS phospholipase C | H2O + inositol phosphomannosylinositol phosphoceramide A (C24) → ceramide-1 (C24) + mannose-(1D-myo-inositol 1-phosphate)2 | mitochondrion | 3.1.4.- | ISC1 [C5DK63_LACTC] | -
IPS phospholipase C | H2O + inositol phosphomannosylinositol phosphoceramide A (C26) → ceramide-1 (C26) + mannose-(1D-myo-inositol 1-phosphate)2 | mitochondrion | 3.1.4.- | ISC1 [C5DK63_LACTC] | -
IPS phospholipase C | H2O + inositol phosphomannosylinositol phosphoceramide B' (C24) → ceramide-2' (C24) + mannose-(1D-myo-inositol 1-phosphate)2 | mitochondrion | 3.1.4.- | ISC1 [C5DK63_LACTC] | -
IPS phospholipase C | H2O + inositol phosphomannosylinositol phosphoceramide B' (C26) → ceramide-2' (C26) + mannose-(1D-myo-inositol 1-phosphate)2 | mitochondrion | 3.1.4.- | ISC1 [C5DK63_LACTC] | -
IPS phospholipase C | H2O + inositol phosphomannosylinositol phosphoceramide B (C24) → ceramide-2 (C24) + mannose-(1D-myo-inositol 1-phosphate)2 | mitochondrion | 3.1.4.- | ISC1 [C5DK63_LACTC] | -
IPS phospholipase C | H2O + inositol phosphomannosylinositol phosphoceramide B (C26) → ceramide-2 (C26) + mannose-(1D-myo-inositol 1-phosphate)2 | mitochondrion | 3.1.4.- | ISC1 [C5DK63_LACTC] | -
IPS phospholipase C | H2O + inositol phosphomannosylinositol phosphoceramide C (C24) → ceramide-3 (C24) + mannose-(1D-myo-inositol 1-phosphate)2 | mitochondrion | 3.1.4.- | ISC1 [C5DK63_LACTC] | -
IPS phospholipase C | H2O + inositol phosphomannosylinositol phosphoceramide C (C26) → ceramide-3 (C26) + mannose-(1D-myo-inositol 1-phosphate)2 | mitochondrion | 3.1.4.- | ISC1 [C5DK63_LACTC] | -
IPS phospholipase C | H2O + inositol phosphomannosylinositol phosphoceramide D (C24) → ceramide-4 (C24) + mannose-(1D-myo-inositol 1-phosphate)2 | mitochondrion | 3.1.4.- | ISC1 [C5DK63_LACTC] | -
IPS phospholipase C | H2O + inositol phosphomannosylinositol phosphoceramide D (C26) → ceramide-4 (C26) + mannose-(1D-myo-inositol 1-phosphate)2 | mitochondrion | 3.1.4.- | ISC1 [C5DK63_LACTC] | -
IPS phospholipase C | H2O + inositol-P-ceramide A (C24) → 1D-myo-inositol 1-phosphate + ceramide-1 (C24) | endoplasmic reticulum | 3.1.4.- | ISC1 [C5DK63_LACTC] | -
IPS phospholipase C | H2O + inositol-P-ceramide A (C26) → 1D-myo-inositol 1-phosphate + ceramide-1 (C26) | endoplasmic reticulum | 3.1.4.- | ISC1 [C5DK63_LACTC] | -
IPS phospholipase C | H2O + inositol-P-ceramide B' (C24) → 1D-myo-inositol 1-phosphate + ceramide-2' (C24) | endoplasmic reticulum | 3.1.4.- | ISC1 [C5DK63_LACTC] | -
IPS phospholipase C | H2O + inositol-P-ceramide B' (C26) → 1D-myo-inositol 1-phosphate + ceramide-2' (C26) | endoplasmic reticulum | 3.1.4.- | ISC1 [C5DK63_LACTC] | -
IPS phospholipase C | H2O + inositol-P-ceramide B (C24) → 1D-myo-inositol 1-phosphate + ceramide-2 (C24) | endoplasmic reticulum | 3.1.4.- | ISC1 [C5DK63_LACTC] | -
IPS phospholipase C | H2O + inositol-P-ceramide B (C26) → 1D-myo-inositol 1-phosphate + ceramide-2 (C26) | endoplasmic reticulum | 3.1.4.- | ISC1 [C5DK63_LACTC] | -
IPS phospholipase C | H2O + inositol-P-ceramide C (C24) → 1D-myo-inositol 1-phosphate + ceramide-3 (C24) | endoplasmic reticulum | 3.1.4.- | ISC1 [C5DK63_LACTC] | -
IPS phospholipase C | H2O + inositol-P-ceramide C (C26) → 1D-myo-inositol 1-phosphate + ceramide-3 (C26) | endoplasmic reticulum | 3.1.4.- | ISC1 [C5DK63_LACTC] | -
IPS phospholipase C | H2O + inositol-P-ceramide D (C24) → 1D-myo-inositol 1-phosphate + ceramide-4 (C24) | endoplasmic reticulum | 3.1.4.- | ISC1 [C5DK63_LACTC] | -
IPS phospholipase C | H2O + inositol-P-ceramide D (C26) → 1D-myo-inositol 1-phosphate + ceramide-4 (C26) | endoplasmic reticulum | 3.1.4.- | ISC1 [C5DK63_LACTC] | -
serine palmitotransferase | L-serine + palmitoyl-CoA → 3-ketosphinganine + carbon dioxide + coenzyme A | endoplasmic reticulum | 2.3.1.50 | (TSC3 [Lachancea_thermotolerans@Seq_2923] and LCB2 [C5E2V1_LACTC] and LCB1 [C5DD92_LACTC]) or (LCB2 [C5E2V1_LACTC] and LCB1 [C5DD92_LACTC]) | -
ceramide-1 synthase (24C) | sphinganine + tetracosanoyl-CoA → ceramide-1 (C24) + coenzyme A + H+ | endoplasmic reticulum | 2.3.1.24 | (LAG1 [YHL003C] and LIP1 [C5DD94_LACTC]) or (LAC1 [C5DGK7_LACTC] and LIP1 [C5DD94_LACTC]) | -
ceramide-1 synthase (26C) | hexacosanoyl-CoA + sphinganine → ceramide-1 (C26) + coenzyme A + H+ | endoplasmic reticulum | 2.3.1.24 | (LAG1 [YHL003C] and LIP1 [C5DD94_LACTC]) or (LAC1 [C5DGK7_LACTC] and LIP1 [C5DD94_LACTC]) | -
ceramide-2 synthase (24C) | phytosphingosine + tetracosanoyl-CoA → ceramide-2 (C24) + coenzyme A + H+ | endoplasmic reticulum | 2.3.1.24 | (LAG1 [YHL003C] and LIP1 [C5DD94_LACTC]) or (LAC1 [C5DGK7_LACTC] and LIP1 [C5DD94_LACTC]) | -
ceramide-2 synthase (26C) | hexacosanoyl-CoA + phytosphingosine → ceramide-2 (C26) + coenzyme A + H+ | endoplasmic reticulum | 2.3.1.24 | (LAG1 [YHL003C] and LIP1 [C5DD94_LACTC]) or (LAC1 [C5DGK7_LACTC] and LIP1 [C5DD94_LACTC]) | -
phytoceramidase | lignoceric acid + phytosphingosine → ceramide-2 (C24) | endoplasmic reticulum | 3.5.1.- | YPC1 [YBR183W] | -
Phytosphingosine phosphate lyase | phytosphingosine 1-phosphate → 2-hydroxyhexadecanal + O-phosphoethanolamine | endoplasmic reticulum | 4.1.2.27 | DPL1 [C5DM58_LACTC] | -
phytosphingosine synthesis | H+ + NADPH + oxygen + sphinganine → H2O + NADP(+) + phytosphingosine | endoplasmic reticulum | 1.-.-.- | SUR2 [C5DM54_LACTC] | -
sphingolipid long chain base kinase (phytosphingosine) | ATP + phytosphingosine → ADP + H+ + phytosphingosine 1-phosphate | endoplasmic reticulum | 2.7.1.91 | LCB5 [C5DEM3_LACTC] or LCB4 [YOR171C] | -
sphingoid base-phosphate phosphatase (phytosphingosine 1-phosphate) | H2O + phytosphingosine 1-phosphate → phosphate + phytosphingosine | endoplasmic reticulum | 3.1.3.- | LCB3 [C5DKL7_LACTC] or YSR3 [YKR053C] | -
sphinganine phosphate lyase | sphinganine 1-phosphate → hexadecanal + O-phosphoethanolamine | endoplasmic reticulum | 4.1.2.27 | DPL1 [C5DM58_LACTC] | -
sphingoid base-phosphate phosphatase (sphinganine 1-phosphatase) | H2O + sphinganine 1-phosphate → phosphate + sphinganine | endoplasmic reticulum | 3.1.3.- | LCB3 [C5DKL7_LACTC] or YSR3 [YKR053C] | -
sphingolipid long chain base kinase (sphinganine) | ATP + sphinganine → ADP + H+ + sphinganine 1-phosphate | endoplasmic reticulum | 2.7.1.91 | LCB5 [C5DEM3_LACTC] or LCB4 [YOR171C] | -

Genes: SUR2, LAG1, LIP1, LAC1, ISC1, YPC1, DPL1, TSC3, LCB2, LCB1, LCB3, YSR3, LCB5, LCB4